Organism: Streptomyces xinghaiensis. Proteins placed by automatic annotation (unreviewed entries).

Sub-pathway: UDP from UMP (UMPK route)
Step 1 of 1: UMP kinase (EC 2.7.4.22). Genes: pyrH (SFRA_006670, A0A420V886)
  UMP + ATP = UDP + ADP [RHEA:24400]

Sub-pathway: CTP from UDP
Step 2 of 2: CTP synthase (glutamine hydrolyzing) (EC 6.3.4.2). Genes: pyrG (SFRA_009750, A0A3M8F8K3)
  UTP + L-glutamine + ATP + H2O = CTP + L-glutamate + ADP + phosphate + 2 H(+) [RHEA:26426]
  L-glutamine + H2O = L-glutamate + NH4(+) [RHEA:15889]
  UTP + NH4(+) + ATP = CTP + ADP + phosphate + 2 H(+) [RHEA:16597]

Pathway: CTP biosynthesis via de novo pathway (pyrimidine metabolism) in Streptomyces xinghaiensis.
